Glyoxylate cycle in Humibacter ginsenosidimutans

Class: Carbohydrate metabolism. Proteins placed by automatic annotation (unreviewed entries).

Sub-pathway: (S)-malate from isocitrate
Step 2 of 2: malate synthase (EC 2.3.3.9). Genes: aceB (FPZ11_16585, A0A5B8M943)
  glyoxylate + acetyl-CoA + H2O = (S)-malate + CoA + H(+) [RHEA:18181]
